Pyruvate metabolism - Entomospira entomophila
KEGG pathway eet00620
Organism: Entomospira entomophila (Prokaryotes > Bacteria > Spirochaetota > Entomospira)
Projected from a reference pathway through KEGG orthologs, so not all of it need apply to this organism.
Only part of this genome's gene assignments is listed here.
Class: Metabolism > Carbohydrate metabolism

## Reactions
- Pyruvate <=> Acetyl-CoA. 2 Reduced ferredoxin + Acetyl-CoA + CO2 + 2 H+ <=> 2 Oxidized ferredoxin + Pyruvate + CoA (R01196, EC 1.2.7.1). Catalysed by pyruvate-ferredoxin/flavodoxin oxidoreductase: nifJ (PVA45_01940).
- Pyruvate <=> Acetyl-CoA. Pyruvate + CoA + Oxidized flavodoxin <=> Acetyl-CoA + CO2 + Reduced flavodoxin (R10866, EC 1.2.8.1). Catalysed by pyruvate-ferredoxin/flavodoxin oxidoreductase: nifJ.
- Acetyl-CoA <=> Acetyl phosphate. Acetyl-CoA + Orthophosphate <=> CoA + Acetyl phosphate (R00230, EC 2.3.1.8). Catalysed by phosphate acetyltransferase: pta (PVA45_05770).
- Phosphoenolpyruvate => Pyruvate. ATP + Pyruvate <=> ADP + Phosphoenolpyruvate (R00200, EC 2.7.1.40). Catalysed by pyruvate kinase: pyk (PVA45_03955).
- Acetyl-CoA <=> Acetate. Acetyl-CoA + Propanoate <=> Acetate + Propanoyl-CoA (R00928, EC 2.8.3.1). Catalysed by propionate CoA-transferase: PVA45_06325.
- Phosphoenolpyruvate => Pyruvate. Nucleoside triphosphate + Pyruvate <=> NDP + Phosphoenolpyruvate (R02320, EC 2.7.1.40). Catalysed by pyruvate kinase: pyk.

## Modules complete in this genome
- Phosphate acetyltransferase-acetate kinase pathway, acetyl-CoA => acetate (M00579)
- Pyruvate oxidation, pyruvate => acetyl-CoA (M00307)
